EMBL GEMs Coxiella endosymbiont of Amblyomma americanum: NAD Metabolism
Organism: Coxiella endosymbiont of Amblyomma americanum
4 reactions and 2 genes.
The model file names no subsystems; reactions are grouped by the subsystem or pathway that their identifiers have in BiGG, VMH, KEGG or MetaCyc, so a group may be only a fragment of its pathway.

1. Nicotinate-mononucleotide adenylyltransferase, EC 6.3.5.1
   ATP + Deamino-NAD+ + L-Glutamine + H2O => AMP + L-Glutamate + H+ + NAD+ + Diphosphate  (cytosol)
   Genes: WP_039670054.1

2. Nicotinamide ribonucleotide phosphohydrolase, EC 3.1.3.5
   H2O + NMN => Phosphate + N Ribosylnicotinamide C11H15N2O5  (cytosol)
   Genes: WP_039669849.1

3. Nicotinate D-ribonucleotide synthase (ATP), EC 2.7.1.173
   ATP + Nicotinate D-ribonucleoside => ADP + H+ + Nicotinate D-ribonucleotide  (cytosol)
   Genes: WP_039669849.1

4. 5'-nucleotidase, EC 3.1.3.5
   H2O + Nicotinate D-ribonucleotide => Phosphate + Nicotinate D-ribonucleoside  (cytosol)